PlantSEED subsystem: Respiratory complex II (succinate dehydrogenase)

Organism: Coccomyxa subellipsoidea C-169. PlantSEED functional roles with their genes and reactions; genes were assigned by protein similarity to curated Arabidopsis enzymes.

Succinate dehydrogenase (ubiquinone) flavoprotein subunit SDH1/SDHA (EC 1.3.5.1)
  genes: 54390
  Succinate + Ubiquinone-8 => Fumarate + Ubiquinol-8
Succinate dehydrogenase (ubiquinone) iron-sulfur subunit SDH2/SDHB (EC 1.3.5.1)
  genes: 15932
  Succinate + Ubiquinone-8 => Fumarate + Ubiquinol-8

Class: Energy

MetaCyc pathways covered: aerobic respiration I (cytochrome c); aerobic respiration III (alternative oxidase pathway)